mycolate biosynthesis in Chlorella ohadii
Subsystem of Chlorella Ohadii GEM (fayazsoleymani/c_ohadii_GEM), a genome-scale metabolic model of Chlorella ohadii. It holds 5 reactions and 5 genes.

1. quercetin 3'-O-methyltransferase, EC 2.1.1.42
   quercetin + S-adenosyl-L-methionine => S-adenosyl-L-homocysteine + isorhamnetin + H+  (cytoplasm)
   Genes: KAI7843197.1

2. 6-O-mycolyl-trehalose-6-phosphatase;6-O-mycolyl-trehalose-6-phosphate phosphohydrolase, EC 3.1.3.12
   6-O-alpha-mycolyl-trehalose 6-phosphate + H2O => alpha, alpha'-trehalose 6-alpha-mycolate + phosphate  (cytoplasm)
   Genes: KAI7845968.1

3. aureothin polyketide synthase, EC 2.3.1.289
   4 (S)-methylmalonyl-CoA + 9 H+ + 4 NADPH + 4-nitrobenzoyl-CoA + malonyl-CoA => demethylluteothin + 3 H2O + 4 NADP+ + 6 CoA + 5 CO2  (mitochondrion)
   Genes: KAI7840303.1

4. soladodine glucosyltransferase;solasodine 3-O-glucosyltransferase, EC 2.4.1.173
   UDP-alpha-D-glucose + solasodine => solasodine 3-O-beta-D-glucoside + UDP + H+  (cytoplasm)
   Genes: KAI7841768.1

5. rhamnose 4'-O-methyltransferase
   2',3'-O-methyl-rhamnosyl tetracyclic spinosyn pseudoaglycone + S-adenosyl-L-methionine => S-adenosyl-L-homocysteine + 2',3',4'-O-methyl-rhamnosyl tetracyclic spinosyn pseudoaglycone + H+  (cytoplasm)
   Genes: KAI7846341.1

Genes: KAI7843197.1, KAI7845968.1, KAI7840303.1, KAI7841768.1, KAI7846341.1